# Ascorbate and aldarate metabolism - Saccharomonospora xinjiangensis
KEGG pathway sacc00053
Organism: Saccharomonospora xinjiangensis (Prokaryotes > Bacteria > Actinomycetota > Saccharomonospora)
Projected from a reference pathway through KEGG orthologs, so not all of it need apply to this organism.
Class: Metabolism > Carbohydrate metabolism

Reactions
UDP-glucose => UDP-glucuronate. UDP-glucose + H2O + 2 NAD+ <=> UDP-glucuronate + 2 NADH + 2 H+ (R00286, EC 1.1.1.22). Catalysed by UDPglucose 6-dehydrogenase: tuaD (EYD13_06125).
D-Glucuronolactone <=> D-Glucarate. D-Glucuronolactone + NAD+ + 2 H2O <=> D-Glucarate + NADH + H+ (R02957, EC 1.2.1.3). Catalysed by aldehyde dehydrogenase (NAD+): aldA (EYD13_03095).
2,5-Dioxopentanoate <=> 2-Oxoglutarate. 2,5-Dioxopentanoate + NADP+ + H2O <=> 2-Oxoglutarate + NADPH + H+ (R00264, EC 1.2.1.3). Catalysed by aldehyde dehydrogenase (NAD+): aldA.
